Tetrahydrofolate biosynthesis II

Organism: Musa acuminata
Source: Plant Reactome R-MAC-1119523; GO: tetrahydrofolate biosynthetic process (GO:0046654)

Inferred computationally, by protein orthology, from the curated rice pathway; names of forms and residue numbers follow that pathway's proteins.

Parent pathway: Cofactor biosyntheses

Steps, following the curated links (steps without a link are placed after those that make their inputs):

Reaction 1: dihydroneopterin aldolase
Inputs: dihydroneopterin
Outputs: glycolaldehyde + 6-hydroxymethyl-dihydropterin
Compartment: cytosol
Enzyme or catalyst: Homologues of dihydroneopterin aldolase (LOC_OS08G44210.1), dihydroneopterin aldolase activity (EC 4.1.2.25)
Where:
  dihydroneopterin = 7,8-dihydroneopterin
  Homologues of dihydroneopterin aldolase (LOC_OS08G44210.1) = any of Ma06_g21500, Ma09_g31420, Ma09_g31410, Ma09_g29310
Next: step 2

Reaction 2: 2-amino-4-hydroxy-6-hydroxymethyldihydropteridine pyrophosphokinase
Inputs: 6-hydroxymethyl-dihydropterin + ATP
Outputs: 2-amino-4-hydroxy-6-hydroxymethyl-7,8-dihydropteridine diphosphate + AMP
Compartment: cytosol
Enzyme or catalyst: Ma09_g08930, 2-amino-4-hydroxy-6-hydroxymethyldihydropteridine diphosphokinase activity (EC 2.7.6.3)
Where:
  2-amino-4-hydroxy-6-hydroxymethyl-7,8-dihydropteridine diphosphate = (2-amino-4-hydroxy-7,8-dihydropteridin-6-yl)methyl trihydrogen diphosphate
Next: step 3

Reaction 3: Dihydropteroate synthase
Inputs: ABENZ + 2-amino-4-hydroxy-6-hydroxymethyl-7,8-dihydropteridine diphosphate
Outputs: 7,8-dihydropteroate + PPi
Compartment: cytosol
Enzyme or catalyst: Ma09_g08930, dihydropteroate synthase activity (EC 2.5.1.15)
Where:
  ABENZ = 4-aminobenzoic acid
  7,8-dihydropteroate = 7,8-dihydropteroic acid

Reaction 4: dihydrofolate reductase
Inputs: DHF + NADPH + H+
Outputs: NADP+ + THF
Compartment: cytosol
Enzyme or catalyst: Ma02_g16110, dihydrofolate reductase activity (EC 1.5.1.3)
Where:
  DHF = dihydrofolate(2-)
  THF = (6S)-5,6,7,8-tetrahydrofolate(2-)
Next: step 6, step 5
Leads on, in another pathway, to: Glycine hydroxymethyltransferase (in Glycine biosynthesis I); Glycine hydroxymethyltransferase II (in Folate polyglutamylation I)

Reaction 5: tetrahydrofolate synthase
Inputs: ATP + L-Glu + THF
Outputs: ADP + Pi + THF-L-glutamate
Compartment: cytosol
Enzyme or catalyst: tetrahydrofolate synthase, tetrahydrofolylpolyglutamate synthase activity (EC 6.3.2.17)
Where:
  L-Glu = L-glutamate(1-)
  THF-L-glutamate = 5,6,7,8-tetrahydrofolyl-L-glutamic acid
  tetrahydrofolate synthase = any of Homologues of folylpolyglutamate synthetase (LOC_OS10G35940.1), Ma05_g12140
  Homologues of folylpolyglutamate synthetase (LOC_OS10G35940.1) = any of Ma06_g35910, Ma09_g03530

Reaction 6: folylpolyglutamate synthetase
Inputs: ATP + a tetrahydrofolate polyglutamate + L-Glu
Outputs: ADP + Pi + a tetrahydrofolate polyglutamate
Compartment: cytosol
Enzyme or catalyst: tetrahydrofolate synthase, tetrahydrofolylpolyglutamate synthase activity (EC 6.3.2.17)
Follows, from another pathway: Glycine hydroxymethyltransferase (in Glycine biosynthesis I)

Reaction 7: an N10-formyl-tetrahydrofolate+ADP+phosphate->a tetrahydrofolate polyglutamate+ATP+formate
Inputs: an N10-formyl-tetrahydrofolate + ADP + Pi
Outputs: a tetrahydrofolate polyglutamate + ATP + HCOOH
Compartment: cytosol
Enzyme or catalyst: Ma10_g29530
Where:
  HCOOH = formate

Genes (10): Ma02_g16110, Ma05_g12140, Ma06_g21500, Ma06_g35910, Ma09_g03530, Ma09_g08930, Ma09_g29310, Ma09_g31410, Ma09_g31420, Ma10_g29530